Organism: Paraburkholderia megapolitana. Proteins placed by automatic annotation (unreviewed entries).

Member: enoyl-[acyl-carrier-protein] reductase (NADH) (EC 1.3.1.9). Genes: SAMN05192543_105357 (A0A1I3NEZ9)
  a 2,3-saturated acyl-[ACP] + NAD(+) = a (2E)-enoyl-[ACP] + NADH + H(+) [RHEA:10240]
Member: enoyl-[acyl-carrier-protein] reductase (NADH) (EC 1.3.1.9); trans-2-enoyl-CoA reductase (NAD(+)) (EC 1.3.1.44). Genes: fabV (SAMN05192543_10432, A0A1I3KKB7)
  a 2,3-saturated acyl-[ACP] + NAD(+) = a (2E)-enoyl-[ACP] + NADH + H(+) [RHEA:10240]
  a 2,3-saturated acyl-CoA + NAD(+) = a (2E)-enoyl-CoA + NADH + H(+) [RHEA:18177]
Member: beta-ketoacyl-[acyl-carrier-protein] synthase III (EC 2.3.1.180). Genes: fabH (SAMN05192543_103694, A0A1I3JFN9)
  malonyl-[ACP] + acetyl-CoA + H(+) = 3-oxobutanoyl-[ACP] + CO2 + CoA [RHEA:12080]
Member: 3-oxoacyl-[acyl-carrier-protein] reductase (EC 1.1.1.100). Genes: SAMN05192543_103696 (A0A1I3JGS6)
  a (3R)-hydroxyacyl-[ACP] + NADP(+) = a 3-oxoacyl-[ACP] + NADPH + H(+) [RHEA:17397]
Member: beta-ketoacyl-[acyl-carrier-protein] synthase I (EC 2.3.1.41); beta-ketoacyl-[acyl-carrier-protein] synthase II (EC 2.3.1.179). Genes: SAMN05192543_103698 (A0A1I3JG83)
  a fatty acyl-[ACP] + malonyl-[ACP] + H(+) = a 3-oxoacyl-[ACP] + holo-[ACP] + CO2 [RHEA:22836]
  (9Z)-hexadecenoyl-[ACP] + malonyl-[ACP] + H(+) = 3-oxo-(11Z)-octadecenoyl-[ACP] + holo-[ACP] + CO2 [RHEA:55040]
Other members. Genes: SAMN05192543_102573 (A0A1I3GL86), SAMN05192543_10361 (A0A1I3I4X5), acpP (SAMN05192543_103552, A0A1I3J4R1), acpP (SAMN05192543_103697, A0A1I3JFX8)

Pathway: fatty acid biosynthesis (lipid metabolism) in Paraburkholderia megapolitana.
